Organism: Craterilacuibacter sinensis. Proteins placed by automatic annotation (unreviewed entries).

Sub-pathway: adenosylcobalamin from cob(II)yrinate a,c-diamide
Step 2 of 7: corrinoid adenosyltransferase (EC 2.5.1.17). Genes: cobO (GQF02_05340, A0A845BJC6)
  2 cob(II)yrinate a,c diamide + reduced [electron-transfer flavoprotein] + 2 ATP = 2 adenosylcob(III)yrinate a,c-diamide + 2 triphosphate + oxidized [electron-transfer flavoprotein] + 3 H(+) [RHEA:11528]
  2 cob(II)alamin + reduced [electron-transfer flavoprotein] + 2 ATP = 2 adenosylcob(III)alamin + 2 triphosphate + oxidized [electron-transfer flavoprotein] + 3 H(+) [RHEA:28671]
Step 5 of 7: adenosylcobinamide-phosphate guanylyltransferase (EC 2.7.7.62); adenosylcobinamide kinase (EC 2.7.1.156). Genes: cobU (GQF02_05265, A0A845BPJ2)
  adenosylcob(III)inamide phosphate + GTP + H(+) = adenosylcob(III)inamide-GDP + diphosphate [RHEA:22712]
  adenosylcob(III)inamide + GTP = adenosylcob(III)inamide phosphate + GDP + H(+) [RHEA:15765]
  adenosylcob(III)inamide + ATP = adenosylcob(III)inamide phosphate + ADP + H(+) [RHEA:15769]
Step 7 of 7: adenosylcobinamide-GDP ribazoletransferase (EC 2.7.8.26). Genes: cobS (GQF02_05245, A0A845BI12)
  alpha-ribazole + adenosylcob(III)inamide-GDP = adenosylcob(III)alamin + GMP + H(+) [RHEA:16049]
  alpha-ribazole 5'-phosphate + adenosylcob(III)inamide-GDP = adenosylcob(III)alamin 5'-phosphate + GMP + H(+) [RHEA:23560]

Sub-pathway: precorrin-2 from uroporphyrinogen III
Step 1 of 1: uroporphyrinogen-III C-methyltransferase (EC 2.1.1.107); precorrin-2 dehydrogenase (EC 1.3.1.76); sirohydrochlorin ferrochelatase (EC 4.99.1.4). Genes: cobA (GQF02_13210, A0A845BND9)
  uroporphyrinogen III + 2 S-adenosyl-L-methionine = precorrin-2 + 2 S-adenosyl-L-homocysteine + H(+) [RHEA:32459]
  precorrin-2 + NAD(+) = sirohydrochlorin + NADH + 2 H(+) [RHEA:15613]
  siroheme + 2 H(+) = sirohydrochlorin + Fe(2+) [RHEA:24360]

Not placed at a step:
Member: threonine-phosphate decarboxylase (EC 4.1.1.81). Genes: GQF02_05330 (A0A845BV44)
  O-phospho-L-threonine + H(+) = (R)-1-aminopropan-2-yl phosphate + CO2 [RHEA:11492]
Other members. Genes: cobD (GQF02_05335, A0A845BM94), cobQ (GQF02_05320, A0A845BPK1), cobD (GQF02_15240, A0A845BW38)

Pathway: adenosylcobalamin biosynthesis (cofactor biosynthesis) in Craterilacuibacter sinensis.
